Coenzyme F0 biosynthesis in Actinopolyspora saharensis

Class: Cofactor biosynthesis. Proteins placed by automatic annotation (unreviewed entries).

Member: 5-amino-6-(D-ribitylamino)uracil--L-tyrosine 4-hydroxyphenyl transferase (EC 2.5.1.147); 7,8-didemethyl-8-hydroxy-5-deazariboflavin synthase (EC 4.3.1.32). Genes: SAMN04489718_3837 (A0A1H1GS54)
  5-amino-6-(D-ribitylamino)uracil + L-tyrosine + S-adenosyl-L-methionine = 5-amino-5-(4-hydroxybenzyl)-6-(D-ribitylimino)-5,6-dihydrouracil + 2-iminoacetate + 5'-deoxyadenosine + L-methionine + H(+) [RHEA:55200]
  5-amino-5-(4-hydroxybenzyl)-6-(D-ribitylimino)-5,6-dihydrouracil + S-adenosyl-L-methionine = 7,8-didemethyl-8-hydroxy-5-deazariboflavin + 5'-deoxyadenosine + L-methionine + NH4(+) + H(+) [RHEA:55204]
